# Thiamine metabolism - Pseudomonas lijiangensis
KEGG pathway plij00730
Organism: Pseudomonas lijiangensis (Prokaryotes > Bacteria > other Gammaproteobacteria > Pseudomonas)
The steps and any description are KEGG's general ones. This genome's genes are matched to them by orthology.
Class: Metabolism > Metabolism of cofactors and vitamins

## Thiamine biosynthesis, prokaryotes, AIR (+ DXP/glycine) => TMP/TPP (module M00895, partly present)
(1) Sulfur-carrier protein => Adenylyl-[sulfur-carrier protein]. Reaction R07459. No gene is listed for this step.
(2) Adenylyl-[sulfur-carrier protein] => Thiocarboxy-[sulfur-carrier protein]. [Enzyme]-S-sulfanylcysteine + Adenylyl-[sulfur-carrier protein] + Reduced acceptor <=> AMP + Thiocarboxy-[sulfur-carrier protein] + [Enzyme]-cysteine + Acceptor (R07461, EC 2.8.1.4). Catalysed by tRNA uracil 4-sulfurtransferase: thiI (KQP88_01780).
(3) New starting compound: Glycine => Iminoglycine. Glycine + Oxygen <=> Iminoglycine + Hydrogen peroxide (R07463, EC 1.4.3.19). Catalysed by glycine oxidase: thiO (KQP88_20665).
(4) 1-Deoxy-D-xylulose 5-phosphate + Iminoglycine + Thiocarboxy-[sulfur-carrier protein] => 2-[(2R,5Z)-2-Carboxy-4-methylthiazol-5(2H)-ylidene]ethyl phosphate. 1-Deoxy-D-xylulose 5-phosphate + Iminoglycine + Thiocarboxy-[sulfur-carrier protein] <=> 2-[(2R,5Z)-2-Carboxy-4-methylthiazol-5(2H)-ylidene]ethyl phosphate + Sulfur-carrier protein + 2 H2O (R10247, EC 2.8.1.10). Catalysed by thiazole synthase: KQP88_23180.
(5) 2-[(2R,5Z)-2-Carboxy-4-methylthiazol-5(2H)-ylidene]ethyl phosphate => 2-(2-Carboxy-4-methylthiazol-5-yl)ethyl phosphate. Reaction R09977. No gene is listed for this step.
(6) New starting compound: Aminoimidazole ribotide => 4-Amino-2-methyl-5-(phosphooxymethyl)pyrimidine. Aminoimidazole ribotide + S-Adenosyl-L-methionine <=> 4-Amino-2-methyl-5-(phosphooxymethyl)pyrimidine + 5'-Deoxyadenosine + L-Methionine + Formate + CO (R03472, EC 4.1.99.17). Catalysed by phosphomethylpyrimidine synthase: thiC (KQP88_02610).
(7) 4-Amino-2-methyl-5-(phosphooxymethyl)pyrimidine => 4-Amino-5-hydroxymethyl-2-methylpyrimidine diphosphate. ATP + 4-Amino-2-methyl-5-(phosphooxymethyl)pyrimidine <=> ADP + 4-Amino-5-hydroxymethyl-2-methylpyrimidine diphosphate (R04509, EC 2.7.4.7). Catalysed by hydroxymethylpyrimidine/phosphomethylpyrimidine kinase: KQP88_21150.
(8) 4-Amino-5-hydroxymethyl-2-methylpyrimidine diphosphate + 2-(2-Carboxy-4-methylthiazol-5-yl)ethyl phosphate => Thiamin monophosphate. 4-Amino-5-hydroxymethyl-2-methylpyrimidine diphosphate + 2-(2-Carboxy-4-methylthiazol-5-yl)ethyl phosphate <=> Thiamin monophosphate + Diphosphate + CO2 (R10712, EC 2.5.1.3). Catalysed by thiamine-phosphate pyrophosphorylase: thiE (KQP88_21155).
(9) Thiamin monophosphate => Thiamin diphosphate. ATP + Thiamin monophosphate <=> ADP + Thiamin diphosphate (R00617, EC 2.7.4.16). Catalysed by thiamine-monophosphate kinase: thiL (KQP88_21565).

## Thiamine salvage pathway, HMP/HET => TMP (module M00899, partly present)
(1) 5-(2-Hydroxyethyl)-4-methylthiazole => 4-Methyl-5-(2-phosphooxyethyl)thiazole. Reaction R04448. No gene is listed for this step.
(2) New starting compound: 4-Amino-5-hydroxymethyl-2-methylpyrimidine => 4-Amino-2-methyl-5-(phosphooxymethyl)pyrimidine. ATP + 4-Amino-5-hydroxymethyl-2-methylpyrimidine <=> ADP + 4-Amino-2-methyl-5-(phosphooxymethyl)pyrimidine (R03471, EC 2.7.1.49). Catalysed by hydroxymethylpyrimidine/phosphomethylpyrimidine kinase: KQP88_21150.
(3) 4-Amino-2-methyl-5-(phosphooxymethyl)pyrimidine => 4-Amino-5-hydroxymethyl-2-methylpyrimidine diphosphate. Reaction R04509 (KQP88_21150), as in step 7 of module M00895.
(4) 4-Amino-5-hydroxymethyl-2-methylpyrimidine diphosphate + 4-Methyl-5-(2-phosphooxyethyl)thiazole => Thiamin monophosphate. 4-Amino-5-hydroxymethyl-2-methylpyrimidine diphosphate + 4-Methyl-5-(2-phosphooxyethyl)thiazole <=> Diphosphate + Thiamin monophosphate (R03223, EC 2.5.1.3). Catalysed by thiamine-phosphate pyrophosphorylase: thiE.

## Further reactions
  Thiamin monophosphate => Thiamine. Thiamin monophosphate + H2O <=> Thiamine + Orthophosphate (R02135, EC 3.1.3.100). Catalysed by ribosome biogenesis GTPase / thiamine phosphate phosphatase: rsgA (KQP88_02700).
  Thiamin diphosphate => Thiamin monophosphate. Thiamin diphosphate + H2O <=> Thiamin monophosphate + Orthophosphate (R00615, EC 3.6.1.-). Catalysed by ribosome biogenesis GTPase / thiamine phosphate phosphatase: rsgA.
  Thiamin diphosphate => Thiamin triphosphate. Thiamin diphosphate + ADP <=> Thiamin triphosphate + AMP (R11319, EC 2.7.4.3). Catalysed by adenylate kinase: adk (KQP88_05925).
  D-Glyceraldehyde 3-phosphate + Pyruvate => 1-Deoxy-D-xylulose 5-phosphate. Pyruvate + D-Glyceraldehyde 3-phosphate <=> 1-Deoxy-D-xylulose 5-phosphate + CO2 (R05636, EC 2.2.1.7). Catalysed by 1-deoxy-D-xylulose-5-phosphate synthase: dxs (KQP88_21545).
  [Enzyme]-cysteine + L-Cysteine => [Enzyme]-S-sulfanylcysteine. [Enzyme]-cysteine + L-Cysteine <=> [Enzyme]-S-sulfanylcysteine + L-Alanine (R07460, EC 2.8.1.7). Catalysed by cysteine desulfurase: KQP88_05475, KQP88_08660.
